AGORA2 Lachnospiraceae nov ERR1022303: Phenylalanine metabolism
Organism: Lachnospiraceae nov ERR1022303
10 reactions and 14 genes.
Reactions are grouped by the subsystem they have in other AGORA2 strains.

reaction | equation | compartment | EC | gene rule | PMID
3-deoxy-D-arabino-heptulosonate 7-phosphate synthetase | D-Erythrose 4-phosphate + H2O + Phosphoenolpyruvate => 2-Dehydro-3-deoxy-D-arabino-heptonate 7-phosphate + phosphate | cytoplasm | 4.1.2.15 | ERR1022303.contigs.RAST.CDS.2203 and unknown genes | -
3-dehydroquinate synthase | 2-Dehydro-3-deoxy-D-arabino-heptonate 7-phosphate => 3-Dehydroquinate + phosphate | cytoplasm | 4.2.3.4 | ERR1022303.contigs.RAST.CDS.1954 | -
3-dehydroquinate dehydratase, irreversible | 3-Dehydroquinate => 3-Dehydroshikimate + H2O | cytoplasm | 4.2.1.10 | ERR1022303.contigs.RAST.CDS.469 | -
shikimate dehydrogenase | 3-Dehydroshikimate + H+ + NADPH <=> NADP+ + Shikimate | cytoplasm | 1.1.1.25 | ERR1022303.contigs.RAST.CDS.470 or ERR1022303.contigs.RAST.CDS.1879 or ERR1022303.contigs.RAST.CDS.1874 | -
shikimate kinase | ATP + Shikimate => ADP + H+ + Shikimate 5-phosphate | cytoplasm | 2.7.1.71 | ERR1022303.contigs.RAST.CDS.471 or ERR1022303.contigs.RAST.CDS.1170 | -
3-phosphoshikimate 1-carboxyvinyltransferase | Phosphoenolpyruvate + Shikimate 5-phosphate <=> 5-O-(1-Carboxyvinyl)-3-phosphoshikimate + phosphate | cytoplasm | 2.5.1.19 | ERR1022303.contigs.RAST.CDS.587 | -
chorismate synthase | 5-O-(1-Carboxyvinyl)-3-phosphoshikimate => chorismate + phosphate | cytoplasm | 4.2.3.5 | ERR1022303.contigs.RAST.CDS.2014 | -
L-arogenate:2-oxoglutarate aminotransferase | L-Arogenate + Oxaloacetate <=> L-aspartate + Prephenate | cytoplasm | 2.6.1.57 | ERR1022303.contigs.RAST.CDS.100 or ERR1022303.contigs.RAST.CDS.1277 | -
prephenate dehydratase | H+ + Prephenate => CO2 + H2O + keto-phenylpyruvate | cytoplasm | 4.2.1.51 | ERR1022303.contigs.RAST.CDS.2340 | -
Phenylalanine Transaminase | 2-Oxoglutarate + L-phenylalanine <=> L-glutamate + keto-phenylpyruvate | cytoplasm | 2.6.1.1, 2.6.1.42, 2.6.1.5, 2.6.1.57, 2.6.1.58, 2.6.1.9 | ERR1022303.contigs.RAST.CDS.1277 or ERR1022303.contigs.RAST.CDS.100 or (unknown gene and ERR1022303.contigs.RAST.CDS.2533) | -